One subsystem of 2016519.3 (emmamglass/ProbioticsAndWomensHealth), a genome-scale metabolic model of Francisella opportunistica: 19 reactions and 4 genes.
The model file names no subsystems; reactions are grouped by the subsystem or pathway that their identifiers have in BiGG, VMH, KEGG or MetaCyc, so a group may be only a fragment of its pathway.
The model names genes by KEGG entries, such as ngv:CDO52_07320. These are probably homologs, not this organism's own genes.

reaction | equation | compartment | EC | gene rule | PMID
3-Hydroxyacyl-Coa Dehydrogenase (C12:0) | 3-Oxododecanoyl-CoA + NADH + H+ <=> (S)-3-Hydroxydodecanoyl-CoA + NAD | cytosol | 1.1.1.211, 1.1.1.35 | ngv:CDO52_07320 or frm:BBG19_0341 | -
Enoyl-Coa Hydratase (C12:0) | (S)-3-Hydroxydodecanoyl-CoA <=> (2E)-Dodecenoyl-CoA + H2O | cytosol | 4.2.1.17, 4.2.1.74 | ngv:CDO52_07320 or dex:HWD60_13890 | -
3-Hydroxyacyl-Coa Dehydrogenase (C14:0) | 3-Oxotetradecanoyl-CoA + NADH + H+ <=> (S)-3-Hydroxytetradecanoyl-CoA + NAD | cytosol | 1.1.1.211, 1.1.1.35 | ngv:CDO52_07320 or frm:BBG19_0341 | -
Enoyl-Coa Hydratase (C14:0) | (S)-3-Hydroxytetradecanoyl-CoA <=> (2E)-Tetradecenoyl-CoA + H2O | cytosol | 4.2.1.17, 4.2.1.74 | ngv:CDO52_07320 or dex:HWD60_13890 | -
3-Hydroxyacyl-Coa Dehydrogenase (C16:0) | 3-Oxopalmitoyl-CoA + NADH + H+ <=> (S)-3-Hydroxyhexadecanoyl-CoA + NAD | cytosol | 1.1.1.211, 1.1.1.35 | ngv:CDO52_07320 or frm:BBG19_0341 | -
Enoyl-Coa Hydratase (C16:0) | (S)-3-Hydroxyhexadecanoyl-CoA <=> (2E)-Hexadecenoyl-CoA + H2O | cytosol | 4.2.1.17, 4.2.1.74 | ngv:CDO52_07320 or dex:HWD60_13890 | -
3-ketoacyl-CoA thiolase | CoA + 3-Oxododecanoyl-CoA <=> Acetyl-CoA + Decanoyl-CoA | cytosol | 2.3.1.16 | frm:BBG19_0340 | -
Acetyl-Coa C-Acyltransferase, Putative / 3-Ketoacyl-Coa Thiolase, Putative | Acetyl-CoA + Butyryl-CoA <=> CoA + 3-Oxohexanoyl-CoA | cytosol | 2.3.1.16, 2.3.1.9 | frm:BBG19_0340 | -
3-Hydroxyacyl-Coa Dehydrogenase (C6:0) | 3-Oxohexanoyl-CoA + NADH + H+ <=> NAD + (S)-Hydroxyhexanoyl-CoA | cytosol | 1.1.1.211, 1.1.1.35 | ngv:CDO52_07320 or frm:BBG19_0341 | -
Enoyl-Coa Hydratase (C6:0) | (S)-Hydroxyhexanoyl-CoA <=> (2E)-Hexenoyl-CoA + H2O | cytosol | 4.2.1.-, 4.2.1.17, 4.2.1.74 | ngv:CDO52_07320 or dex:HWD60_13890 | -
3-ketoacyl-CoA thiolase | CoA + 3-Oxopalmitoyl-CoA <=> Acetyl-CoA + Myristoyl-CoA | cytosol | 2.3.1.155, 2.3.1.16 | frm:BBG19_0340 | -
Acetyl-Coa C-Acyltransferase, Putative / 3-Ketoacyl-Coa Thiolase, Putative | Acetyl-CoA + Hexanoyl-CoA <=> CoA + 3-Oxooctanoyl-CoA | cytosol | 2.3.1.16 | frm:BBG19_0340 | -
3-Hydroxyacyl-Coa Dehydrogenase (C8:0) | 3-Oxooctanoyl-CoA + NADH + H+ <=> (S)-Hydroxyoctanoyl-CoA + NAD | cytosol | 1.1.1.211, 1.1.1.35 | ngv:CDO52_07320 or frm:BBG19_0341 | -
Enoyl-Coa Hydratase (C8:0) | (S)-Hydroxyoctanoyl-CoA <=> (2E)-Octenoyl-CoA + H2O | cytosol | 4.2.1.17, 4.2.1.74 | ngv:CDO52_07320 or dex:HWD60_13890 | -
3-ketoacyl-CoA thiolase | CoA + 3-Oxotetradecanoyl-CoA <=> Acetyl-CoA + Lauroyl-CoA | cytosol | 2.3.1.16 | frm:BBG19_0340 | -
3-ketoacyl-CoA thiolase | 3-Oxodecanoyl-CoA + CoA <=> Acetyl-CoA + Octanoyl-CoA | cytosol | 2.3.1.16 | frm:BBG19_0340 | -
3-Hydroxyacyl-Coa Dehydrogenase (C10:0) | NADH + H+ + 3-Oxodecanoyl-CoA <=> NAD + (S)-Hydroxydecanoyl-CoA | cytosol | 1.1.1.211, 1.1.1.35 | frm:BBG19_0341 | -
Enoyl-Coa Hydratase (C10:0) | (S)-Hydroxydecanoyl-CoA <=> (2E)-Decenoyl-CoA + H2O | cytosol | 4.2.1.17, 4.2.1.74 | ngv:CDO52_07320 or dex:HWD60_13890 | -
(3S)-3-Hydroxyacyl-CoA hydro-lyase | (S)-3-Hydroxyacyl-CoA <=> trans-2-Enoyl-CoA + H2O | cytosol | 4.2.1.-, 4.2.1.134, 4.2.1.17 | dex:HWD60_13890 | -

Subsystem: Fatty acid elongation